LPS lipid A biosynthesis in Ramlibacter rhizophilus

Class: Bacterial outer membrane biogenesis. Proteins placed by automatic annotation (unreviewed entries).

Member: UDP-N-acetylglucosamine diphosphorylase (EC 2.7.7.23); glucosamine-1-phosphate N-acetyltransferase (EC 2.3.1.157). Genes: glmU (EZ242_10530, A0A4Z0BLB0)
  N-acetyl-alpha-D-glucosamine 1-phosphate + UTP + H(+) = UDP-N-acetyl-alpha-D-glucosamine + diphosphate [RHEA:13509]
  alpha-D-glucosamine 1-phosphate + acetyl-CoA = N-acetyl-alpha-D-glucosamine 1-phosphate + CoA + H(+) [RHEA:13725]
Member: UDP-3-O-(3-hydroxymyristoyl)glucosamine N-acyltransferase (EC 2.3.1.191). Genes: lpxD (EZ242_09625, A0A4Z0BQP4)
  a UDP-3-O-[(3R)-3-hydroxyacyl]-alpha-D-glucosamine + a (3R)-hydroxyacyl-[ACP] = a UDP-2-N,3-O-bis[(3R)-3-hydroxyacyl]-alpha-D-glucosamine + holo-[ACP] + H(+) [RHEA:53836]
Member: lipid-A-disaccharide synthase (EC 2.4.1.182). Genes: lpxB (EZ242_09640, A0A4Z0BT61)
  a lipid X + a UDP-2-N,3-O-bis[(3R)-3-hydroxyacyl]-alpha-D-glucosamine = a lipid A disaccharide + UDP + H(+) [RHEA:67828]
